MapMan bin: Photosynthesis > photorespiration > glycine decarboxylase complex > dihydrolipoyl dehydrogenase component L-protein
Species: Chara braunii
Database: MapMan bin assignment (PLAZA 5.0)
Identifier: 1.3.4.3
Parent bin: Photosynthesis > photorespiration > glycine decarboxylase complex

Genes assigned to this bin (2):
- CBR_g32221
- CBR_g50308
